One subsystem of EMBL GEMs Myxococcus fulvus HW 1, a genome-scale metabolic model of Myxococcus fulvus HW 1: 7 reactions and 6 genes.
The model file names no subsystems; reactions are grouped by the subsystem or pathway that their identifiers have in BiGG, VMH, KEGG or MetaCyc, so a group may be only a fragment of its pathway.

1. Quinon:iron(III) oxidoreductase
   2 Fe3+ [extracellular space] + Ubiquinol [cytosol] → 2 Fe2+ [extracellular space] + 2 H+ [extracellular space] + Ubiquinone [cytosol]

2. NADH dehydrogenase
   3 H+ [cytosol] + NADH [cytosol] + Ubiquinone [cytosol] → NAD+ [cytosol] + 2 H+ [extracellular space] + Ubiquinol [cytosol]
   Genes: WP_013935739.1 or WP_013939505.1

3. Outer Membrane Cytochrome Periplasmic Cytochrome redox (electrons in)
   Outer Membrane Cytochrome c type reduced 1(low potential) [extracellular space] + Periplasmic cytochromes c type oxidized [periplasm] → Outer Membrane Cytochrome c type oxidized (low potential) [extracellular space] + Periplasmic cytochromes c type - reduced [periplasm]

4. Cytochrome-c oxidase (2 protons translocated) periplasm, EC 1.9.3.1
   4 H+ [cytosol] + 0.5 O2 [cytosol] + 2 Ferrocytochrome C [cytosol] → H2O [cytosol] + 2 H+ [periplasm] + 2 Ferricytochrome c [cytosol]

5. Cytochrome b Cytochrome c electron transfer
   Ferrocytochrome c C42H53FeN8O6S2 + Ferricytochrome c ⇌ Ferricytochrome b + Ferrocytochrome C  (cytosol)
   Genes: WP_013942012.1

6. Cytochrome b Menaquinone oxidoreductase
   Menaquinol 8 [cytosol] + 2 Ferricytochrome b [cytosol] → Menaquinone 8 [cytosol] + 2 H+ [periplasm] + 2 Ferrocytochrome c C42H53FeN8O6S2 [cytosol]

7. Menaquinone cytochrome oxidoreductase (periplasmic) 3 proton translocated / 2e-
   H+ [cytosol] + Menaquinol 8 [cytosol] + 2 Ferricytochrome c [cytosol] → Menaquinone 8 [cytosol] + 3 H+ [periplasm] + 2 Ferrocytochrome C [cytosol]
   Genes: WP_013940504.1 and WP_013942007.1 and WP_043712103.1

Genes: WP_013942012.1, WP_013940504.1, WP_013942007.1, WP_043712103.1, WP_013935739.1, WP_013939505.1

Subsystem: Energy Metabolism